A KEGG organism pathway
Organism: Pseudoalteromonas viridis (Prokaryotes > Bacteria > other Gammaproteobacteria > Pseudoalteromonas)
Projected from a reference pathway through KEGG orthologs, so not all of it need apply to this organism.

Reactions
Malonyl-CoA + Acyl-carrier protein => Malonyl-[acyl-carrier protein]. Malonyl-CoA + Acyl-carrier protein <=> CoA + Malonyl-[acyl-carrier protein] (R01626, EC 2.3.1.39). Catalysed by [acyl-carrier-protein] S-malonyltransferase: fabD (J5X90_17080).
Apo-[acyl-carrier protein] => Acyl-carrier protein. CoA + Apo-[acyl-carrier protein] <=> Adenosine 3',5'-bisphosphate + Acyl-carrier protein (R01625, EC 2.7.8.7). Catalysed by enterobactin synthetase component D / holo-[acyl-carrier protein] synthase: J5X90_04120.

Compounds on the reference map, across all species
Acetyl-CoA; D-Glucose; Malonyl-CoA; Acyl-carrier protein; alpha,alpha-Trehalose; Malonyl-[acyl-carrier protein]; Long-chain acyl-CoA; Apo-[acyl-carrier protein]; Long-chain acyl-[acyl-carrier protein]; Very-long-chain acyl-CoA; Glucose monomycolate; Very-long-chain alpha-carboxyacyl-CoA; Long-chain 3-oxoacyl-[acyl-carrier protein]; Long-chain (3R)-3-hydroxyacyl-[acyl-carrier protein]; Long-chain trans-2-enoyl-[acyl-carrier protein]; Very-long-chain acyl-[acyl-carrier protein]; Very-long-chain 3-oxoacyl-[acyl-carrier protein]; Very-long-chain (3R)-3-hydroxyacyl-[acyl-carrier protein]; Very-long-chain trans-2-enoyl-[acyl-carrier protein]; Ultra-long-chain mono-unsaturated acyl-[acyl-carrier protein]; Ultra-long-chain mono-unsaturated 3-oxo-fatty acyl-[acyl-carrier protein]; Ultra-long-chain mono-unsaturated (3R)-3-hydroxyacyl-[acyl-carrier protein]; Ultra-long-chain mono-unsaturated trans-2-enoyl-[acyl-carrier protein]; Ultra-long-chain di-unsaturated acyl-[acyl-carrier protein]; Ultra-long-chain di-unsaturated 3-oxo-fatty acyl-[acyl-carrier protein]; Ultra-long-chain di-unsaturated (3R)-3-hydroxyacyl-[acyl-carrier protein]; Ultra-long-chain di-unsaturated trans-2-enoyl-[acyl-carrier protein]; Meromycolic acid; Meromycoloyl-[acp Pks13]; Trehalose mycolic-beta-ketoester; Trehalose monomycolate; Trehalose dimycolate; Mycolic acid; mAGP

The pathway described above: Mycolic acid biosynthesis - Pseudoalteromonas viridis
KEGG pathway pvb00074
Class: Metabolism > Lipid metabolism

Mycolic acids are alpha-alkyl, beta-hydroxy long-chain fatty acids, which are essential components of the cell walls of mycobacteria and related bacteria such as Nocardia and Rhodococcus. The structures of mycolic acids are composed of a meromycolic chain and an alpha-branch. Functional groups and carbon chain lengths vary depending on the genus, species and strain levels of bacteria. Corynebacteria also synthesize mycolic acids, called corynomycolic acids, which are shorter and less modified than mycobacterial mycolic acids. In mycobacteria, the biosynthetic pathway starts with de novo synthesis and elongation of fatty acids by FAS I and FAS II, respectively. FAS II products undergo further elongation, desaturation and modification to produce meromycolic acids, while carboxylation of very-long-chain acyl-CoA further elongated by FAS I yields carboxyacyl-CoA (alpha-branch). Mycolic beta-ketoester formed by condensation of the activated meromycolic chain and the carboxylated acyl chain, upon reduction, leads to the mature mycolate, TMM (trehalose monomycolate). Mycolyltransferase (Ag85) then catalyzes the transfer of a mycolate from TMM to the cell wall arabinogalactan and to other TMMs to form mAGP and TDM (trehalose dimycolate), respectively.

Related pathways
Fatty acid biosynthesis; Starch and sucrose metabolism
